Pathway: Lysine biosynthesis - Borrelia hermsii DAH
KEGG pathway bhr00300
Organism: Borrelia hermsii DAH (Prokaryotes > Bacteria > Spirochaetota > Borrelia)
Genes are placed on KEGG's reference pathway by orthology. The organism may not use every step.
Class: Metabolism > Amino acid metabolism

Reactions
- N-Succinyl-LL-2,6-diaminoheptanedioate => LL-2,6-Diaminoheptanedioate. N-Succinyl-LL-2,6-diaminoheptanedioate + H2O <=> Succinate + LL-2,6-Diaminoheptanedioate (R02734, EC 3.5.1.18). Catalysed by succinyl-diaminopimelate desuccinylase: BH0570A.
- meso-2,6-Diaminoheptanedioate => UDP-N-acetylmuramoyl-L-alanyl-gamma-D-glutamyl-meso-2,6-diaminopimelate. ATP + UDP-N-acetylmuramoyl-L-alanyl-D-glutamate + meso-2,6-Diaminoheptanedioate <=> ADP + Orthophosphate + UDP-N-acetylmuramoyl-L-alanyl-gamma-D-glutamyl-meso-2,6-diaminopimelate (R02788, EC 6.3.2.13). Catalysed by UDP-N-acetylmuramoyl-L-alanyl-D-glutamate--2,6-diaminopimelate ligase: BH0201.
- UDP-N-acetylmuramoyl-L-alanyl-gamma-D-glutamyl-meso-2,6-diaminopimelate => UDP-N-acetylmuramoyl-L-alanyl-D-glutamyl-6-carboxy-L-lysyl-D-alanyl-D-alanine. ATP + UDP-N-acetylmuramoyl-L-alanyl-gamma-D-glutamyl-meso-2,6-diaminopimelate + D-Alanyl-D-alanine <=> ADP + Orthophosphate + UDP-N-acetylmuramoyl-L-alanyl-D-glutamyl-6-carboxy-L-lysyl-D-alanyl-D-alanine (R04617, EC 6.3.2.10). Catalysed by UDP-N-acetylmuramoyl-tripeptide--D-alanyl-D-alanine ligase: BH0304.
